One subsystem of EMBL GEMs Methylobacterium nodulans ORS 2060, a genome-scale metabolic model of Methylobacterium nodulans ORS 2060: 28 reactions and 7 genes.
The model file names no subsystems; reactions are grouped by the subsystem or pathway that their identifiers have in BiGG, VMH, KEGG or MetaCyc, so a group may be only a fragment of its pathway.

1. 3,4DHBZt2
   3,4-Dihydroxybenzoate [extracellular space] ⇌ 3,4-Dihydroxybenzoate [periplasm]

2. 3-methylbutanoic acid transport via diffusion (extracellular to periplasm)
   3-Methylbutanoic acid [extracellular space] ⇌ 3-Methylbutanoic acid [periplasm]
   Genes: WP_015928174.1

3. 3OXOADPt LPAREN ex RPAREN
   3-Oxoadipate [extracellular space] ⇌ 3-Oxoadipate [periplasm]

4. 4-hydroxybenzaldehyde transport via diffusion (extracellular to periplasm)
   4-Hydroxybenzaldehyde [extracellular space] ⇌ 4-Hydroxybenzaldehyde [periplasm]
   Genes: WP_015928174.1

5. 4-Hydroxybenzoate transport (extracellular)
   4-Hydroxybenzoate [extracellular space] ⇌ 4-Hydroxybenzoate [periplasm]
   Genes: WP_015928174.1

6. Arsenate transporter (extracellular to periplasm)
   Arsenate [extracellular space] ⇌ Arsenate [periplasm]
   Genes: WP_015928174.1

7. Benzaldehyde transport via diffusion (Extra-organism to periplasm)
   Benzaldehyde [periplasm] ⇌ Benzaldehyde [extracellular space]
   Genes: WP_015928174.1

8. Benzoate transport via diffusion (extracellular to periplasm)
   Benzoate [extracellular space] ⇌ Benzoate [periplasm]
   Genes: WP_015928174.1

9. Cromate transport via diffusion (extracellular to periplasm)
   Chromate [extracellular space] ⇌ Chromate [periplasm]
   Genes: WP_015928174.1

10. Fatty acid (dodecanoate) transport via facilitated irreversible diffusion (extracellular to periplasm)
   Dodecanoate (n-C12:0) [extracellular space] → Dodecanoate (n-C12:0) [periplasm]
   Genes: WP_015932446.1

11. Fe-enterobactin transport via ton system (extracellular)
   Fe-enterobactin [extracellular space] + H+ [periplasm] → H+ [cytosol] + Fe-enterobactin [periplasm]

12. Guanine transport via diffusion (extracellular to periplasm)
   Guanine [extracellular space] ⇌ Guanine [periplasm]
   Genes: WP_015928174.1

13. Hexadecanoate transport via facilitated irreversible diffusion (extracellular to periplasm)
   Hexadecanoate (n-C16:0) [extracellular space] → Hexadecanoate (n-C16:0) [periplasm]
   Genes: WP_015932446.1

14. Hexadecenoate transport via facilitated irreversible diffusion (extracellular to periplasm)
   Hexadecenoate (n-C16:1) [extracellular space] → Hexadecenoate (n-C16:1) [periplasm]
   Genes: WP_015932446.1

15. 4-hydroxyphenylacetate transport via diffusion (extracellular to periplasm)
   4-Hydroxyphenylacetate [extracellular space] ⇌ 4-Hydroxyphenylacetate [periplasm]
   Genes: WP_015927065.1

16. KDO(2)-lipid IV A transport via vector (periplasm to extracellular)
   KDO(2)-lipid IV(A) [periplasm] → KDO(2)-lipid IV(A) [extracellular space]

17. Octadecanoate transport via facilitated irreversible diffusion (extracellular to periplasm)
   Octadecanoate (n-C18:0) [extracellular space] → Octadecanoate (n-C18:0) [periplasm]
   Genes: WP_015932446.1

18. Octadecenoate (n-C18:1) transport via facilitated irreversible diffusion (extracellular to periplasm)
   Octadecenoate (n-C18:1) [extracellular space] → Octadecenoate (n-C18:1) [periplasm]
   Genes: WP_015932446.1

19. Salmochelin S4 Fe III transport via ton system extracellular
   H+ [periplasm] + Salmochelin-S4-Fe-III [extracellular space] → H+ [cytosol] + Salmochelin-S4-Fe-III [periplasm]

20. Toluene  outer membrane porin transport
   Toluene [extracellular space] ⇌ Toluene [periplasm]
   Genes: WP_015928174.1

21. Tetradecanoate transport via facilitated irreversible diffusion (extracellular to periplasm)
   Tetradecanoate (n-C14:0) [extracellular space] → Tetradecanoate (n-C14:0) [periplasm]
   Genes: WP_015932446.1

22. Tetradecenoate transport via facilitated irreversible diffusion (extracellular to periplasm)
   Tetradecenoate (n-C14:1) [extracellular space] → Tetradecenoate (n-C14:1) [periplasm]
   Genes: WP_015932446.1

23. Vanillin transport via diffusion  extracellular to periplasm
   Vanillin [extracellular space] ⇌ Vanillin [periplasm]

24. Vanillate transport via diffusion  extracellular to periplasm
   Vanillate [extracellular space] ⇌ Vanillate [periplasm]

25. Novobiocin transport via diffusion (extracellular to periplasm)
   Novobiocin [extracellular space] ⇌ Novobiocin [periplasm]
   Genes: none (spontaneous)

26. Novobiocin transport via TolC system
   H+ [periplasm] + Novobiocin [periplasm] → H+ [cytosol] + Novobiocin [extracellular space]
   Genes: (WP_015931615.1 and WP_015931616.1 and WP_043749730.1) or (WP_015931616.1 and WP_015932793.1 and WP_043749730.1)

27. Rifampin transport via diffusion (extracellular to periplasm)
   Rifampin [extracellular space] ⇌ Rifampin [periplasm]
   Genes: none (spontaneous)

28. Rifampin transport via TolC system
   H+ [periplasm] + Rifampin [periplasm] → H+ [cytosol] + Rifampin [extracellular space]
   Genes: (WP_015931615.1 and WP_015931616.1 and WP_043749730.1) or (WP_015931616.1 and WP_015932793.1 and WP_043749730.1)

Subsystem: Transport, Outer Membrane